Novobiocin biosynthesis - Helicobacter pylori 26695
KEGG pathway heo00401
Organism: Helicobacter pylori 26695 (Prokaryotes > Bacteria > Campylobacterota > Helicobacter)
The steps and any description are KEGG's general ones. This genome's genes are matched to them by orthology.
Class: Metabolism > Biosynthesis of other secondary metabolites

## Reactions
  L-Tyrosine <=> 3-(4-Hydroxyphenyl)pyruvate. L-Tyrosine + 2-Oxoglutarate <=> 3-(4-Hydroxyphenyl)pyruvate + L-Glutamate (R00734, EC 2.6.1.1). Catalysed by aspartate aminotransferase: C694_03475.
  Prephenate => 3-(4-Hydroxyphenyl)pyruvate. Prephenate + NAD+ <=> 3-(4-Hydroxyphenyl)pyruvate + CO2 + NADH + H+ (R01728, EC 1.3.1.12). Catalysed by prephenate dehydrogenase: C694_07125.
